RNA processing > RNA surveillance > exosome complex > EXO9 core complex > component RRP46
Davidia involucrata, MapMan bin assignment (PLAZA 5.0)

Identifier: 16.4.1.1.6
Parent bin: RNA processing > RNA surveillance > exosome complex > EXO9 core complex

Genes assigned to this bin (2):
- Dinv27896
- Dinv14260
